Pathway: Valine, leucine and isoleucine degradation - Spirosoma linguale
KEGG pathway sli00280
Organism: Spirosoma linguale (Prokaryotes > Bacteria > Bacteroidota > Spirosoma)
Projected from a reference pathway through KEGG orthologs, so not all of it need apply to this organism.
Class: Metabolism > Amino acid metabolism

Leucine degradation, leucine => acetoacetate + acetyl-CoA (module M00036, partly present)
(1) L-Leucine <=> 4-Methyl-2-oxopentanoate. L-Leucine + 2-Oxoglutarate <=> 4-Methyl-2-oxopentanoate + L-Glutamate (R01090, EC 2.6.1.42). Catalysed by branched-chain amino acid aminotransferase: Slin_1098, Slin_5563.
(2) 4-Methyl-2-oxopentanoate + Enzyme N6-(lipoyl)lysine => [Dihydrolipoyllysine-residue (2-methylpropanoyl)transferase] S-(3-methylbutanoyl)dihydrolipoyllysine. Reaction R07601 then R07602. No gene is listed for this step.
(3) [Dihydrolipoyllysine-residue (2-methylpropanoyl)transferase] S-(3-methylbutanoyl)dihydrolipoyllysine => 3-Methylbutanoyl-CoA + Enzyme N6-(dihydrolipoyl)lysine. Reaction R04097. No gene is listed for this step.
(4) Enzyme N6-(dihydrolipoyl)lysine => Enzyme N6-(lipoyl)lysine. Enzyme N6-(dihydrolipoyl)lysine + NAD+ <=> Enzyme N6-(lipoyl)lysine + NADH + H+ (R07618, EC 1.8.1.4). Catalysed by dihydrolipoyl dehydrogenase: Slin_5752, Slin_6035.
(5) From the product of step 3: 3-Methylbutanoyl-CoA => 3-Methylcrotonyl-CoA. 3-Methylbutanoyl-CoA + FAD <=> 3-Methylcrotonyl-CoA + FADH2 (R04095, EC 1.3.8.7). Catalysed by acyl-CoA dehydrogenase: Slin_1392.
(6) 3-Methylcrotonyl-CoA => 3-Methylglutaconyl-CoA. ATP + 3-Methylcrotonyl-CoA + HCO3- <=> ADP + Orthophosphate + 3-Methylglutaconyl-CoA (R04138, EC 6.4.1.4). Catalysed by 3-methylcrotonyl-CoA carboxylase beta subunit: Slin_4899.
(7) 3-Methylglutaconyl-CoA <=> (S)-3-Hydroxy-3-methylglutaryl-CoA. Reaction R02085. No gene is listed for this step.
(8) (S)-3-Hydroxy-3-methylglutaryl-CoA => Acetoacetate. (S)-3-Hydroxy-3-methylglutaryl-CoA <=> Acetyl-CoA + Acetoacetate (R01360, EC 4.1.3.4). Catalysed by hydroxymethylglutaryl-CoA lyase: Slin_3023.

Propanoyl-CoA metabolism, propanoyl-CoA => succinyl-CoA (module M00741, partly present)
(1) Propanoyl-CoA => (S)-Methylmalonyl-CoA. ATP + Propanoyl-CoA + HCO3- <=> ADP + Orthophosphate + (S)-Methylmalonyl-CoA (R01859, EC 6.4.1.3). Catalysed by propionyl-CoA carboxylase beta subunit: Slin_1632.
(2) (S)-Methylmalonyl-CoA <=> (R)-Methylmalonyl-CoA. (R)-Methylmalonyl-CoA <=> (S)-Methylmalonyl-CoA (R02765, EC 5.1.99.1). Catalysed by methylmalonyl-CoA/ethylmalonyl-CoA epimerase: Slin_5823.
(3) (R)-Methylmalonyl-CoA <=> Succinyl-CoA (R00833, EC 5.4.99.2). Catalysed by methylmalonyl-CoA mutase: Slin_6640, Slin_6641.

Further reactions
- (S)-2-Methylbutanoyl-CoA => 2-Methylbut-2-enoyl-CoA. (S)-2-Methylbutanoyl-CoA + Acceptor <=> 2-Methylbut-2-enoyl-CoA + Reduced acceptor (R03172, EC 1.3.8.7). Catalysed by acyl-CoA dehydrogenase: Slin_1392.
- 2-Methylbut-2-enoyl-CoA => (2S,3S)-3-Hydroxy-2-methylbutanoyl-CoA. (2S,3S)-3-Hydroxy-2-methylbutanoyl-CoA <=> 2-Methylbut-2-enoyl-CoA + H2O (R04204, EC 4.2.1.17). Catalysed by 3-hydroxyacyl-CoA dehydrogenase / enoyl-CoA hydratase / 3-hydroxybutyryl-CoA epimerase: Slin_6109.
- (2S,3S)-3-Hydroxy-2-methylbutanoyl-CoA <=> 2-Methylacetoacetyl-CoA. (2S,3S)-3-Hydroxy-2-methylbutanoyl-CoA + NAD+ <=> 2-Methylacetoacetyl-CoA + NADH + H+ (R04203, EC 1.1.1.35). Catalysed by 3-hydroxyacyl-CoA dehydrogenase / enoyl-CoA hydratase / 3-hydroxybutyryl-CoA epimerase: Slin_6109.
- 2-Methylacetoacetyl-CoA => Propanoyl-CoA + Acetyl-CoA. Propanoyl-CoA + Acetyl-CoA <=> CoA + 2-Methylacetoacetyl-CoA (R00927, EC 2.3.1.16). Catalysed by acetyl-CoA acyltransferase: Slin_5109.
- Acetyl-CoA <=> Acetoacetyl-CoA. 2 Acetyl-CoA <=> CoA + Acetoacetyl-CoA (R00238, EC 2.3.1.16, 2.3.1.9). Catalysed by acetyl-CoA C-acetyltransferase: Slin_2669, Slin_6110; acetyl-CoA acyltransferase: Slin_5109.
- 2-Methylpropanoyl-CoA => 2-Methylprop-2-enoyl-CoA. 2-Methylpropanoyl-CoA + Acceptor <=> 2-Methylprop-2-enoyl-CoA + Reduced acceptor (R02661, EC 1.3.8.7). Catalysed by acyl-CoA dehydrogenase: Slin_1392.
- 2-Methylprop-2-enoyl-CoA => (S)-3-Hydroxyisobutyryl-CoA. 2-Methylprop-2-enoyl-CoA + H2O <=> (S)-3-Hydroxyisobutyryl-CoA (R04224, EC 4.2.1.17). Catalysed by 3-hydroxyacyl-CoA dehydrogenase / enoyl-CoA hydratase / 3-hydroxybutyryl-CoA epimerase: Slin_6109.
- (S)-Methylmalonate semialdehyde => Methylmalonate. (S)-Methylmalonate semialdehyde + NAD+ + H2O <=> Methylmalonate + NADH + H+ (R03869, EC 1.2.1.3). Catalysed by aldehyde dehydrogenase (NAD+): Slin_1742.
- Methylmalonate => (R)-Methylmalonyl-CoA. Methylmalonate + CoA + ATP <=> (R)-Methylmalonyl-CoA + AMP + Diphosphate (R03383, EC 6.2.1.-). Catalysed by malonyl-CoA/methylmalonyl-CoA synthetase: Slin_1553.
- 3-Methylcrotonyl-CoA <=> 3-Hydroxyisovaleryl-CoA. 3-Hydroxyisovaleryl-CoA <=> 3-Methylcrotonyl-CoA + H2O (R04137, EC 4.2.1.17). Catalysed by 3-hydroxyacyl-CoA dehydrogenase / enoyl-CoA hydratase / 3-hydroxybutyryl-CoA epimerase: Slin_6109.
- Acetoacetate <=> Acetoacetyl-CoA. Succinyl-CoA + Acetoacetate <=> Succinate + Acetoacetyl-CoA (R00410, EC 2.8.3.5). Catalysed by 3-oxoacid CoA-transferase: Slin_1533.
- Acetoacetate => Acetoacetyl-CoA. ATP + Acetoacetate + CoA <=> AMP + Diphosphate + Acetoacetyl-CoA (R01357, EC 6.2.1.16). Catalysed by acetoacetyl-CoA synthetase: Slin_4421.
- L-Valine <=> 3-Methyl-2-oxobutanoic acid. L-Valine + 2-Oxoglutarate <=> 3-Methyl-2-oxobutanoic acid + L-Glutamate (R01214, EC 2.6.1.42). Catalysed by branched-chain amino acid aminotransferase: Slin_1098, Slin_5563.
- L-Isoleucine <=> (S)-3-Methyl-2-oxopentanoic acid. L-Isoleucine + 2-Oxoglutarate <=> (S)-3-Methyl-2-oxopentanoic acid + L-Glutamate (R02199, EC 2.6.1.42). Catalysed by branched-chain amino acid aminotransferase: Slin_1098, Slin_5563.
